L-proline biosynthesis in Sporomusa malonica

Class: Amino-acid biosynthesis. Proteins placed by automatic annotation (unreviewed entries).

Sub-pathway: L-glutamate 5-semialdehyde from L-glutamate
Step 1 of 2: glutamate 5-kinase (EC 2.7.2.11). Genes: proB (SAMN04488500_11088, A0A1W2CCH7)
  L-glutamate + ATP = L-glutamyl 5-phosphate + ADP [RHEA:14877]
Step 2 of 2: glutamate-5-semialdehyde dehydrogenase (EC 1.2.1.41). Genes: proA (SAMN04488500_11087, A0A1W2CC09)
  L-glutamate 5-semialdehyde + phosphate + NADP(+) = L-glutamyl 5-phosphate + NADPH + H(+) [RHEA:19541]

Sub-pathway: L-glutamate 5-semialdehyde from L-ornithine
Step 1 of 1: ornithine aminotransferase (EC 2.6.1.13). Genes: rocD (SAMN04488500_11257, A0A1W2CXL5)
  a 2-oxocarboxylate + L-ornithine = L-glutamate 5-semialdehyde + an L-alpha-amino acid [RHEA:13877]

Sub-pathway: L-proline from L-glutamate 5-semialdehyde
Step 1 of 1: pyrroline-5-carboxylate reductase (EC 1.5.1.2). Genes: proC (SAMN04488500_10597, A0A1W2A632)
  L-proline + NAD(+) = (S)-1-pyrroline-5-carboxylate + NADH + 2 H(+) [RHEA:14105]
  L-proline + NADP(+) = (S)-1-pyrroline-5-carboxylate + NADPH + 2 H(+) [RHEA:14109]
